One subsystem of AGORA2 Yersinia enterocolitica subsp palearctica YE P4, a genome-scale metabolic model of Yersinia enterocolitica subsp palearctica YE P4, version 2.01: 13 reactions and 15 genes.

1. adenylsuccinate lyase, EC 4.3.2.2
   N6-(1,2-Dicarboxyethyl)-AMP ⇌ AMP + Fumarate  (cytosol)
   Genes: (YEP4_RS17315 or WP_005158022.1) or (YEP4_RS17315 or WP_005158022.1)

2. adenylosuccinate lyase, EC 4.3.2.2
   (S)-2-[5-Amino-1-(5-phospho-D-ribosyl)imidazole-4-carboxamido]succinate ⇌ 5-Amino-1-(5-Phospho-D-ribosyl)imidazole-4-carboxamide + Fumarate  (cytosol)
   Genes: (WP_005158022.1 or YEP4_RS17315) or (WP_005158022.1 or YEP4_RS17315)

3. Phosphoribosylaminoimidazolecarboxamide Formyltransferase, EC 2.1.2.3
   10-Formyltetrahydrofolate + 5-Amino-1-(5-Phospho-D-ribosyl)imidazole-4-carboxamide ⇌ 5-Formamido-1-(5-phospho-D-ribosyl)imidazole-4-carboxamide + 5,6,7,8-Tetrahydrofolate  (cytosol)
   Genes: 1329364.3.3476_12.peg

4. IMP Cyclohydrolase, EC 2.1.2.3, 3.5.4.10
   H2O + IMP ⇌ 5-Formamido-1-(5-phospho-D-ribosyl)imidazole-4-carboxamide  (cytosol)
   Genes: 1329364.3.3476_12.peg

5. Glutamine Phosphoribosyldiphosphate Amidotransferase, EC 2.4.2.14
   L-glutamine + H2O + 5-Phospho-alpha-D-ribose 1-diphosphate → L-glutamate + Diphosphate + 5-Phospho-beta-D-ribosylamine  (cytosol)
   Genes: 1329364.3.185.peg

6. phosphoribosylglycinamide synthetase, EC 6.3.4.13
   ATP + Glycine + 5-Phospho-beta-D-ribosylamine → ADP + N1-(5-Phospho-D-ribosyl)glycinamide + H+ + phosphate  (cytosol)
   Genes: 1329364.3.3475.peg

7. phosphoribosylglycinamide formyltransferase, irreversible, EC 2.1.2.2
   10-Formyltetrahydrofolate + N1-(5-Phospho-D-ribosyl)glycinamide → N2-Formyl-N1-(5-phospho-D-ribosyl)glycinamide + H+ + 5,6,7,8-Tetrahydrofolate  (cytosol)
   Genes: 1329364.3.4332_3.peg or 1329364.3.647_4.peg

8. Phosphoribosylformylglycinamidine Synthase, EC 6.3.5.3
   ATP + N2-Formyl-N1-(5-phospho-D-ribosyl)glycinamide + L-glutamine + H2O → ADP + 2-(Formamido)-N1-(5-phospho-D-ribosyl)acetamidine + L-glutamate + H+ + phosphate  (cytosol)
   Genes: 1329364.3.4233_5_6.peg or 1329364.3.4233_5_6.peg

9. phosphoribosylaminoimidazole synthase, EC 6.3.3.1
   ATP + 2-(Formamido)-N1-(5-phospho-D-ribosyl)acetamidine → ADP + 5-amino-1-(5-phospho-D-ribosyl)imidazole + 2 H+ + phosphate  (cytosol)
   Genes: 1329364.3.4333_8.peg

10. Phosphoribosylaminoimidazole carboxylase, EC 4.1.1.21
   5-amino-1-(5-phospho-D-ribosyl)imidazole + ATP + Bicarbonate → 5-amino-1-(5-phospho-D-ribosyl)imidazole-4-carboxylate + ADP + H+ + phosphate  (cytosol)
   Genes: 1329364.3.1939_22.peg or 1329364.3.1940_9.peg

11. phosphoribosylaminoimidazolesuccinocarboxamide synthase, EC 6.3.2.6
   5-amino-1-(5-phospho-D-ribosyl)imidazole-4-carboxylate + L-aspartate + ATP → (S)-2-[5-Amino-1-(5-phospho-D-ribosyl)imidazole-4-carboxamido]succinate + ADP + H+ + phosphate  (cytosol)
   Genes: 1329364.3.10_10.peg

12. GAR transformylase-T, EC 2.1.2.-
   ATP + Formate + N1-(5-Phospho-D-ribosyl)glycinamide → ADP + N2-Formyl-N1-(5-phospho-D-ribosyl)glycinamide + H+ + phosphate  (cytosol)
   Genes: WP_005163617.1 or YEP4_RS16985

13. Insosine Kinase, EC 2.7.1.73
   ATP + Inosine → ADP + H+ + IMP  (cytosol)
   Genes: YEP4_RS10975

Genes: YEP4_RS17315, WP_005158022.1, 1329364.3.3476_12.peg, 1329364.3.1939_22.peg, 1329364.3.1940_9.peg, 1329364.3.4332_3.peg, 1329364.3.647_4.peg, WP_005163617.1, YEP4_RS16985, 1329364.3.185.peg, YEP4_RS10975, 1329364.3.3475.peg, 1329364.3.4333_8.peg, 1329364.3.10_10.peg, 1329364.3.4233_5_6.peg

Subsystem: Purine synthesis